Tricarboxylic acid cycle in Donacobius atricapilla

Class: Carbohydrate metabolism. Proteins placed by automatic annotation (unreviewed entries).

Sub-pathway: isocitrate from oxaloacetate
Step 2 of 2: aconitate hydratase (EC 4.2.1.3). Genes: Aco2 (DONATR_R03932, A0A851JY56)
  citrate = D-threo-isocitrate [RHEA:10336]

Sub-pathway: succinate from succinyl-CoA (ligase route)
Step 1 of 1: succinate--CoA ligase (ADP-forming) (EC 6.2.1.5). Genes: Sucla2 (DONATR_R09471, A0A851JZ93)
  succinate + ATP + CoA = succinyl-CoA + ADP + phosphate [RHEA:17661]
Step 1 of 1: succinate--CoA ligase (GDP-forming) (EC 6.2.1.4). Genes: Suclg2 (DONATR_R01389, A0A851IU26)
  GTP + succinate + CoA = succinyl-CoA + GDP + phosphate [RHEA:22120]

Sub-pathway: fumarate from succinate (eukaryal route)
Step 1 of 1: succinate dehydrogenase (EC 1.3.5.1). Genes: Sdhb (DONATR_R06694, A0A851IS12)
  a quinone + succinate = fumarate + a quinol [RHEA:40523]

Sub-pathway: (S)-malate from fumarate
Step 1 of 1: fumarate hydratase (EC 4.2.1.2). Genes: Fh (DONATR_R05270, A0A851JCI8)
  (S)-malate = fumarate + H2O [RHEA:12460]
